# Predicted complex KCTD12-KCTD16
Organism: Homo sapiens
Complex Portal accession: CPX-23623

Components:
- KCTD16 (BTB/POZ domain-containing protein KCTD16, UniProt Q68DU8)
- KCTD12 (BTB/POZ domain-containing protein KCTD12, UniProt Q96CX2)

hu.MAP: huMAP3_05128.1
Evidence: machine learning method evidence used in automatic assertion (ECO:0008004)